Organism: Azospirillum doebereinerae. Proteins placed by automatic annotation (unreviewed entries).

Sub-pathway: L-valine from pyruvate
Step 1 of 4: acetolactate synthase (EC 2.2.1.6). Genes: ilvN (EJ913_13965, A0A3S0XMA2), EJ913_13960 (A0A433J806)
  2 pyruvate + H(+) = (2S)-2-acetolactate + CO2 [RHEA:25249]
Step 2 of 4: ketol-acid reductoisomerase (NADP(+)) (EC 1.1.1.86); ketol-acid reductoisomerase [NAD(P)(+)] (EC 1.1.1.383). Genes: ilvC (EJ913_13970, A0A433J7Y4)
  (2R)-2,3-dihydroxy-3-methylbutanoate + NADP(+) = (2S)-2-acetolactate + NADPH + H(+) [RHEA:22068]
  (2R,3R)-2,3-dihydroxy-3-methylpentanoate + NADP(+) = (S)-2-ethyl-2-hydroxy-3-oxobutanoate + NADPH + H(+) [RHEA:13493]
Step 3 of 4: dihydroxy-acid dehydratase (EC 4.2.1.9). Genes: ilvD (EJ913_05325, A0A3S0WWY4)
  (2R)-2,3-dihydroxy-3-methylbutanoate = 3-methyl-2-oxobutanoate + H2O [RHEA:24809]
  (2R,3R)-2,3-dihydroxy-3-methylpentanoate = (S)-3-methyl-2-oxopentanoate + H2O [RHEA:27694]
Step 4 of 4: branched-chain-amino-acid transaminase (EC 2.6.1.42). Genes: ilvE (EJ913_13415, A0A3S0WZ37)
  L-isoleucine + 2-oxoglutarate = (S)-3-methyl-2-oxopentanoate + L-glutamate [RHEA:24801]
  L-valine + 2-oxoglutarate = 3-methyl-2-oxobutanoate + L-glutamate [RHEA:24813]
  L-leucine + 2-oxoglutarate = 4-methyl-2-oxopentanoate + L-glutamate [RHEA:18321]

Pathway: L-valine biosynthesis (amino-acid biosynthesis) in Azospirillum doebereinerae.
